Organism: Cardamine hirsuta
Source: MapMan bin assignment (PLAZA 5.0)

Genes assigned to this bin (2):
- CARHR099700
- CARHR241390

MapMan bin: Protein translocation > chloroplast > inner envelope TIC translocation system > regulatory factor (Tic22)
Identifier: 23.1.3.6
Parent bin: Protein translocation > chloroplast > inner envelope TIC translocation system
